Transport, Outer Membrane in Paenibacillus swuensis DY6
Subsystem of EMBL GEMs Paenibacillus swuensis DY6, a genome-scale metabolic model of Paenibacillus swuensis DY6. It holds 13 reactions and 2 genes.
The model file names no subsystems; reactions are grouped by the subsystem or pathway that their identifiers have in BiGG, VMH, KEGG or MetaCyc, so a group may be only a fragment of its pathway.

1. 3-methylbutanoic acid transport via diffusion (extracellular to periplasm) (3MBtex)
   3-Methylbutanoic acid [extracellular space] ⇌ 3-Methylbutanoic acid [periplasm]
   Genes: WP_068605240.1

2. 3OXOADPt LPAREN ex RPAREN (3OXOADPt_ex)
   3-Oxoadipate [extracellular space] ⇌ 3-Oxoadipate [periplasm]

3. Butanol transport via diffusion (extracellular to periplasm) (BTOHtex)
   Butanol [extracellular space] ⇌ Butanol [periplasm]
   Genes: WP_068605240.1

4. Benzoate transport via diffusion (extracellular to periplasm) (BZtex)
   Benzoate [extracellular space] ⇌ Benzoate [periplasm]
   Genes: WP_068605240.1

5. Catechol transport via diffusion  extracellular to periplasm (CATECHOLtex)
   Catechol [extracellular space] ⇌ Catechol [periplasm]

6. Cromate transport via diffusion (extracellular to periplasm) (CRO4tex)
   Chromate [extracellular space] ⇌ Chromate [periplasm]
   Genes: WP_068605240.1

7. Fe-enterobactin transport via ton system (extracellular) (FEENTERtonex)
   Fe-enterobactin [extracellular space] + H+ [periplasm] → H+ [cytosol] + Fe-enterobactin [periplasm]

8. Guanine transport via diffusion (extracellular to periplasm) (GUAtex)
   Guanine [extracellular space] ⇌ Guanine [periplasm]
   Genes: WP_068605240.1

9. 4-hydroxyphenylacetate transport via diffusion (extracellular to periplasm) (HPAtex)
   4-Hydroxyphenylacetate [extracellular space] ⇌ 4-Hydroxyphenylacetate [periplasm]
   Genes: WP_068610262.1

10. Oxalate:Formate antiporter (extracellular to periplasm) (OXFOtex)
   Oxalate [extracellular space] ⇌ Oxalate [periplasm]
   Genes: WP_068605240.1

11. Propanol transport via diffusion (extracellular to periplasm) (PPOHtex)
   1-Propanol [extracellular space] ⇌ 1-Propanol [periplasm]
   Genes: WP_068605240.1

12. Toluene  outer membrane porin transport (TOLtex)
   Toluene [extracellular space] ⇌ Toluene [periplasm]
   Genes: WP_068605240.1

13. Tetradecenoate transport via facilitated irreversible diffusion (extracellular to periplasm) (TTDCEAtexi)
   Tetradecenoate (n-C14:1) [extracellular space] → Tetradecenoate (n-C14:1) [periplasm]